Pathway: Aminoacyl-tRNA biosynthesis - Chthonomonas calidirosea
KEGG pathway ccz00970
Organism: Chthonomonas calidirosea (Prokaryotes > Bacteria > Armatimonadota > Chthonomonas)
Genes are placed on KEGG's reference pathway by orthology. The organism may not use every step.
Class: Genetic Information Processing > Translation

[Reactions]
* L-Tyrosine => L-Tyrosyl-tRNA(Tyr). ATP + L-Tyrosine + tRNA(Tyr) <=> AMP + Diphosphate + L-Tyrosyl-tRNA(Tyr) (R02918, EC 6.1.1.1). Catalysed by tyrosyl-tRNA synthetase: CCALI_00947.
* L-Alanine => L-Alanyl-tRNA. ATP + L-Alanine + tRNA(Ala) <=> AMP + Diphosphate + L-Alanyl-tRNA (R03038, EC 6.1.1.7). Catalysed by alanyl-tRNA synthetase: CCALI_00858.
* L-Arginine => L-Arginyl-tRNA(Arg). ATP + L-Arginine + tRNA(Arg) <=> AMP + Diphosphate + L-Arginyl-tRNA(Arg) (R03646, EC 6.1.1.19). Catalysed by arginyl-tRNA synthetase: CCALI_00684.
* L-Asparagine => L-Asparaginyl-tRNA(Asn). ATP + L-Asparagine + tRNA(Asn) <=> AMP + Diphosphate + L-Asparaginyl-tRNA(Asn) (R03648, EC 6.1.1.22). Catalysed by asparaginyl-tRNA synthetase: CCALI_01889.
* L-Asparaginyl-tRNA(Asn) => L-Aspartyl-tRNA(Asn). L-Asparaginyl-tRNA(Asn) + L-Glutamate + Orthophosphate + ADP <=> L-Aspartyl-tRNA(Asn) + L-Glutamine + ATP + H2O (R04212, EC 6.3.5.6). Catalysed by aspartyl-tRNA(Asn)/glutamyl-tRNA(Gln) amidotransferase subunit A: CCALI_02268; aspartyl-tRNA(Asn)/glutamyl-tRNA(Gln) amidotransferase subunit B: CCALI_00373; aspartyl-tRNA(Asn)/glutamyl-tRNA(Gln) amidotransferase subunit C: CCALI_02267.
* L-Cysteine => L-Cysteinyl-tRNA(Cys). ATP + L-Cysteine + tRNA(Cys) <=> AMP + Diphosphate + L-Cysteinyl-tRNA(Cys) (R03650, EC 6.1.1.16). Catalysed by cysteinyl-tRNA synthetase: CCALI_00741.
* Glutaminyl-tRNA => L-Glutamyl-tRNA(Gln). Glutaminyl-tRNA + L-Glutamate + Orthophosphate + ADP <=> L-Glutamyl-tRNA(Gln) + L-Glutamine + ATP + H2O (R03905, EC 6.3.5.7). Catalysed by aspartyl-tRNA(Asn)/glutamyl-tRNA(Gln) amidotransferase subunit A: CCALI_02268; aspartyl-tRNA(Asn)/glutamyl-tRNA(Gln) amidotransferase subunit B: CCALI_00373; aspartyl-tRNA(Asn)/glutamyl-tRNA(Gln) amidotransferase subunit C: CCALI_02267.
* Glycine => Glycyl-tRNA(Gly). ATP + Glycine + tRNA(Gly) <=> AMP + Diphosphate + Glycyl-tRNA(Gly) (R03654, EC 6.1.1.14). Catalysed by glycyl-tRNA synthetase: CCALI_00899.
* L-Histidine => L-Histidyl-tRNA(His). ATP + L-Histidine + tRNA(His) <=> AMP + Diphosphate + L-Histidyl-tRNA(His) (R03655, EC 6.1.1.21). Catalysed by histidyl-tRNA synthetase: CCALI_02251.
* L-Isoleucine => L-Isoleucyl-tRNA(Ile). ATP + L-Isoleucine + tRNA(Ile) <=> AMP + Diphosphate + L-Isoleucyl-tRNA(Ile) (R03656, EC 6.1.1.5). Catalysed by isoleucyl-tRNA synthetase: CCALI_01420.
* L-Leucine => L-Leucyl-tRNA. ATP + L-Leucine + tRNA(Leu) <=> AMP + Diphosphate + L-Leucyl-tRNA (R03657, EC 6.1.1.4). Catalysed by leucyl-tRNA synthetase: CCALI_00923.
* L-Lysine => L-Lysyl-tRNA. ATP + L-Lysine + tRNA(Lys) <=> AMP + Diphosphate + L-Lysyl-tRNA (R03658, EC 6.1.1.6). Catalysed by lysyl-tRNA synthetase, class II: CCALI_02030.
* L-Methionine => L-Methionyl-tRNA. ATP + L-Methionine + tRNA(Met) <=> AMP + Diphosphate + L-Methionyl-tRNA (R03659, EC 6.1.1.10). Catalysed by methionyl-tRNA synthetase: CCALI_02052.
* L-Methionyl-tRNA + 10-Formyltetrahydrofolate <=> Tetrahydrofolate + N-Formylmethionyl-tRNA (R03940, EC 2.1.2.9). Catalysed by methionyl-tRNA formyltransferase: CCALI_01074.
* L-Phenylalanine => L-Phenylalanyl-tRNA(Phe). ATP + L-Phenylalanine + tRNA(Phe) <=> AMP + Diphosphate + L-Phenylalanyl-tRNA(Phe) (R03660, EC 6.1.1.20). Catalysed by phenylalanyl-tRNA synthetase alpha chain: CCALI_00890; phenylalanyl-tRNA synthetase beta chain: CCALI_00889.
* L-Proline => L-Prolyl-tRNA(Pro). ATP + L-Proline + tRNA(Pro) <=> AMP + Diphosphate + L-Prolyl-tRNA(Pro) (R03661, EC 6.1.1.15). Catalysed by prolyl-tRNA synthetase: CCALI_01655.
* L-Serine => L-Seryl-tRNA(Ser). ATP + L-Serine + tRNA(Ser) <=> AMP + Diphosphate + L-Seryl-tRNA(Ser) (R03662, EC 6.1.1.11). Catalysed by seryl-tRNA synthetase: CCALI_00144.
* L-Threonine => L-Threonyl-tRNA(Thr). ATP + L-Threonine + tRNA(Thr) <=> AMP + Diphosphate + L-Threonyl-tRNA(Thr) (R03663, EC 6.1.1.3). Catalysed by threonyl-tRNA synthetase: CCALI_01847.
* L-Tryptophan => L-Tryptophanyl-tRNA(Trp). ATP + L-Tryptophan + tRNA(Trp) <=> AMP + Diphosphate + L-Tryptophanyl-tRNA(Trp) (R03664, EC 6.1.1.2). Catalysed by tryptophanyl-tRNA synthetase: CCALI_02589.
* L-Valine => L-Valyl-tRNA(Val). ATP + L-Valine + tRNA(Val) <=> AMP + Diphosphate + L-Valyl-tRNA(Val) (R03665, EC 6.1.1.9). Catalysed by valyl-tRNA synthetase: CCALI_01966.
* L-Aspartate => L-Aspartyl-tRNA(Asp). tRNA(Asp) + L-Aspartate + ATP <=> L-Aspartyl-tRNA(Asp) + Diphosphate + AMP (R05577, EC 6.1.1.12). Catalysed by aspartyl-tRNA synthetase: CCALI_01892.
* L-Glutamate => L-Glutamyl-tRNA(Glu). tRNA(Glu) + L-Glutamate + ATP <=> L-Glutamyl-tRNA(Glu) + Diphosphate + AMP (R05578, EC 6.1.1.17). Catalysed by glutamyl-tRNA synthetase: CCALI_00282.
* L-Serine => L-Seryl-tRNA(Sec). ATP + L-Serine + tRNA(Sec) <=> AMP + Diphosphate + L-Seryl-tRNA(Sec) (R08218, EC 6.1.1.11). Catalysed by seryl-tRNA synthetase: CCALI_00144.
* L-Seryl-tRNA(Sec) => L-Selenocysteinyl-tRNA(Sec). L-Seryl-tRNA(Sec) + Selenophosphoric acid <=> L-Selenocysteinyl-tRNA(Sec) + Orthophosphate (R08219, EC 2.9.1.1). Catalysed by L-seryl-tRNA(Ser) seleniumtransferase: CCALI_01063.

[Other genes on the map]
* CCALI_00443: tRNA-Ala [K14218]
* CCALI_01930: tRNA-Ala [K14218]
* CCALI_02433: tRNA-Ala [K14218]
* CCALI_00398: tRNA-Arg [K14219]
* CCALI_00578: tRNA-Arg [K14219]
* CCALI_01802: tRNA-Arg [K14219]
* CCALI_02538: tRNA-Arg [K14219]
* CCALI_02744: tRNA-Arg [K14219]
* CCALI_01197: tRNA-Asn [K14220]
* CCALI_01657: tRNA-Asp [K14221]
* CCALI_02650: tRNA-Cys [K14222]
* CCALI_01641: tRNA-Gln [K14223]
* CCALI_02539: tRNA-Gln [K14223]
* CCALI_01372: tRNA-Glu [K14224]
* CCALI_02799: tRNA-Glu [K14224]
* CCALI_00577: tRNA-Gly [K14225]
* CCALI_01107: tRNA-Gly [K14225]
* CCALI_02651: tRNA-Gly [K14225]
* CCALI_02698: tRNA-His [K14226]
* CCALI_02432: tRNA-Ile [K14227]
* CCALI_00925: tRNA-Leu [K14228]
* CCALI_01106: tRNA-Leu [K14228]
* CCALI_01425: tRNA-Leu [K14228]
* CCALI_02315: tRNA-Leu [K14228]
* CCALI_02800: tRNA-Leu [K14228]
* CCALI_01843: tRNA-Lys [K14229]
* CCALI_02643: tRNA-Lys [K14229]
* CCALI_00185: tRNA-Met [K14230]
* CCALI_00543: tRNA-Met [K14230]
* CCALI_01864: tRNA-Met [K14230]
* CCALI_02329: tRNA-Phe [K14231]
* CCALI_01687: tRNA-Pro [K14232]
* CCALI_02302: tRNA-Pro [K14232]
* CCALI_02470: tRNA-Pro [K14232]
* CCALI_00399: tRNA-Ser [K14233]
* CCALI_00506: tRNA-Ser [K14233]
* CCALI_00656: tRNA-Ser [K14233]
* CCALI_02574: tRNA-Ser [K14233]
* CCALI_00600: tRNA-Thr [K14234]
* CCALI_01863: tRNA-Thr [K14234]
* CCALI_02804: tRNA-Thr [K14234]
* CCALI_00597: tRNA-Trp [K14235]
* CCALI_00601: tRNA-Tyr [K14236]
* CCALI_00070: tRNA-Val [K14237]
* CCALI_02488: tRNA-Val [K14237]
* CCALI_02543: tRNA-Val [K14237]
* CCALI_00812: Selenocysteine transfer RNA [K14238]
